# Homologous recombination - Fontisubflavum oceani
KEGG pathway rhoc03440
Organism: Fontisubflavum oceani (Prokaryotes > Bacteria > Alphaproteobacteria > Fontisubflavum)
Genes are placed on KEGG's reference pathway by orthology. The organism may not use every step.
Class: Genetic Information Processing > Replication and repair

Genes
* recJ (QTA57_10225): single-stranded-DNA-specific exonuclease RecJ [K07462; EC 3.1.-.-]
* QTA57_12490: single-stranded DNA-binding protein [K03111]
* recF (QTA57_06240): DNA replication/repair protein RecF [K03629]
* recO (QTA57_07080): DNA repair protein RecO [K03584]
* recA (QTA57_13065): recombinase RecA [K03553]
* polA (QTA57_11855): DNA polymerase I [K02335; EC 2.7.7.7]
* ruvA (QTA57_01375): Holliday junction branch migration protein RuvA [K03550]
* ruvB (QTA57_01370): Holliday junction branch migration DNA helicase RuvB [K03551; EC 5.6.2.4]
* ruvC (QTA57_01380): crossover junction endodeoxyribonuclease RuvC [K01159; EC 3.1.21.10]
* recG (QTA57_14915): ATP-dependent DNA helicase RecG [K03655; EC 5.6.2.4]
* dnaE (QTA57_01470): DNA polymerase III subunit alpha [K02337; EC 2.7.7.7]
* QTA57_03335: DNA polymerase III subunit gamma/tau [K02343; EC 2.7.7.7]
* QTA57_11070: DNA polymerase III subunit delta' [K02341; EC 2.7.7.7]
* QTA57_02795: exonuclease domain-containing protein [K02342; EC 2.7.7.7]
* QTA57_02410: primosomal protein N' [K04066; EC 5.6.2.4]
